# Nitrogen metabolism - Sulfurimonas sediminis
KEGG pathway ssei00910
Organism: Sulfurimonas sediminis (Prokaryotes > Bacteria > Campylobacterota > Sulfurimonas)
The steps and any description are KEGG's general ones. This genome's genes are matched to them by orthology.
Class: Metabolism > Energy metabolism

[Denitrification, nitrate => nitrogen (module M00529, complete in this genome)]
1. Nitrate <=> Nitrite. Nitrite + Acceptor + H2O <=> Nitrate + Reduced acceptor (R00798, EC 1.7.99.-). Catalysed by nitrate reductase (cytochrome): napA (FJR45_05825); nitrate reductase (cytochrome), electron transfer subunit: FJR45_05840.
Alternative to step 1: Nitrate => Nitrite. 2 Ferrocytochrome + Nitrate <=> 2 Ferricytochrome + Nitrite + H2O (R03071, EC 1.9.6.1). Catalysed by nitrate reductase (cytochrome): napA.
2. Nitrite => Nitric oxide. Nitric oxide + H2O + Ferricytochrome c <=> Nitrite + Ferrocytochrome c + H+ (R00783, EC 1.7.2.1). Catalysed by nitrite reductase (NO-forming) / hydroxylamine reductase: FJR45_08330. Alternatively: Nitric oxide + H2O + Oxidized azurin <=> Nitrite + Reduced azurin + H+ (R00785, EC 1.7.2.1). Catalysed by nitrite reductase (NO-forming) / hydroxylamine reductase: FJR45_08330.
3. Nitric oxide => Nitrous oxide. 2 Nitric oxide + 2 Ferrocytochrome c + 2 H+ <=> Nitrous oxide + 2 Ferricytochrome c + H2O (R00294, EC 1.7.2.5). Catalysed by nitric oxide reductase subunit C: FJR45_08320; nitric oxide reductase subunit B: FJR45_08325.
4. Nitrous oxide => Nitrogen. Nitrogen + 2 Ferricytochrome c + H2O <=> Nitrous oxide + 2 Ferrocytochrome c + 2 H+ (R02804, EC 1.7.2.4). Catalysed by nitrous-oxide reductase: nosZ (FJR45_11280).

[Further reactions]
Nitrite => Ammonia. Ammonia + 2 H2O + 6 Oxidized ferredoxin <=> Nitrite + 6 Reduced ferredoxin + 6 H+ (R00790, EC 1.7.7.1). Catalysed by ferredoxin-nitrite reductase: FJR45_00230, FJR45_08890.
Ammonia => L-Glutamine. ATP + L-Glutamate + Ammonia <=> ADP + Orthophosphate + L-Glutamine (R00253, EC 6.3.1.2). Catalysed by glutamine synthetase: glnA (FJR45_10600).
L-Glutamate <=> Ammonia. L-Glutamate + NADP+ + H2O <=> 2-Oxoglutarate + Ammonia + NADPH + H+ (R00248, EC 1.4.1.13, 1.4.1.4). Catalysed by glutamate dehydrogenase (NADP+): FJR45_04220; glutamate synthase (NADPH) large chain: gltB (FJR45_07085); glutamate synthase (NADPH) small chain: FJR45_05195, FJR45_07080.
L-Glutamine => L-Glutamate. 2 L-Glutamate + NADP+ <=> L-Glutamine + 2-Oxoglutarate + NADPH + H+ (R00114, EC 1.4.1.13). Catalysed by glutamate synthase (NADPH) large chain: gltB; glutamate synthase (NADPH) small chain: FJR45_05195, FJR45_07080.
CO2 => HCO3-. HCO3- + H+ <=> CO2 + H2O (R10092, EC 4.2.1.1). Catalysed by carbonic anhydrase: FJR45_00565.
Hydroxylamine => Ammonia. Ammonia + NAD+ + H2O <=> Hydroxylamine + NADH + H+ (R00143, EC 1.7.99.1). Catalysed by nitrite reductase (NO-forming) / hydroxylamine reductase: FJR45_08330.
2-Nitropropane => Nitrite. Ethylnitronate + Oxygen + Reduced FMN <=> Acetaldehyde + Nitrite + FMN + H2O (R00025, EC 1.13.12.16). Catalysed by nitronate monooxygenase: FJR45_08820.
Nitrile => Ammonia. Nitrile + 2 H2O <=> Carboxylate + Ammonia (R00540, EC 3.5.5.1). Catalysed by nitrilase: FJR45_08265.

[Other genes on the map]
FJR45_08885: NarK/NasA family nitrate transporter [K02575]

[Modules complete in this genome]
Denitrification, nitrate => nitrogen (M00529)
